# Citrate cycle (TCA cycle) - Dactylosporangium vinaceum NRRL B-16297
KEGG pathway dvc00020
Organism: Dactylosporangium vinaceum NRRL B-16297 (Prokaryotes > Bacteria > Actinomycetota > Dactylosporangium)
Projected from a reference pathway through KEGG orthologs, so not all of it need apply to this organism.
Class: Metabolism > Carbohydrate metabolism

Citrate cycle (TCA cycle, Krebs cycle) (module M00009, complete in this genome)
Step 1: Acetyl-CoA + Oxaloacetate <=> Citrate. Citrate + CoA <=> Acetyl-CoA + H2O + Oxaloacetate (R00351, EC 2.3.3.1, 2.3.3.3). Catalysed by citrate synthase: Dvina_11520, Dvina_32965, Dvina_45870, Dvina_50605; citrate (Re)-synthase: Dvina_45875.
Step 2: Citrate <=> Isocitrate. Citrate <=> cis-Aconitate + H2O (R01325, EC 4.2.1.3). Catalysed by aconitate hydratase A / 2-methylisocitrate dehydratase: Dvina_10360. Then: Isocitrate <=> cis-Aconitate + H2O (R01900, EC 4.2.1.3). Catalysed by aconitate hydratase A / 2-methylisocitrate dehydratase: Dvina_10360. Alternatively: Citrate <=> Isocitrate (R01324, EC 4.2.1.3). Catalysed by aconitate hydratase A / 2-methylisocitrate dehydratase: Dvina_10360.
Step 3: Isocitrate => 2-Oxoglutarate. Isocitrate + NADP+ <=> Oxalosuccinate + NADPH + H+ (R01899, EC 1.1.1.42). Catalysed by isocitrate dehydrogenase: Dvina_49305. Then: Oxalosuccinate <=> 2-Oxoglutarate + CO2 (R00268, EC 1.1.1.42). Catalysed by isocitrate dehydrogenase: Dvina_49305. Alternatively: Isocitrate + NADP+ <=> 2-Oxoglutarate + CO2 + NADPH + H+ (R00267, EC 1.1.1.42). Catalysed by isocitrate dehydrogenase: Dvina_49305.
Step 4: 2-Oxoglutarate + Enzyme N6-(lipoyl)lysine => [Dihydrolipoyllysine-residue succinyltransferase] S-succinyldihydrolipoyllysine. 2-Oxoglutarate + Thiamin diphosphate <=> 3-Carboxy-1-hydroxypropyl-ThPP + CO2 (R00621, EC 1.2.4.2). Catalysed by multifunctional 2-oxoglutarate metabolism enzyme: Dvina_06620. Then: 3-Carboxy-1-hydroxypropyl-ThPP + Enzyme N6-(lipoyl)lysine <=> [Dihydrolipoyllysine-residue succinyltransferase] S-succinyldihydrolipoyllysine + Thiamin diphosphate (R03316, EC 1.2.4.2). Catalysed by multifunctional 2-oxoglutarate metabolism enzyme: Dvina_06620. Alternatively: 2-Oxoglutarate + Enzyme N6-(lipoyl)lysine <=> [Dihydrolipoyllysine-residue succinyltransferase] S-succinyldihydrolipoyllysine + CO2 (R01700, EC 1.2.4.2). Catalysed by multifunctional 2-oxoglutarate metabolism enzyme: Dvina_06620.
Step 5: [Dihydrolipoyllysine-residue succinyltransferase] S-succinyldihydrolipoyllysine <=> Succinyl-CoA + Enzyme N6-(dihydrolipoyl)lysine. Succinyl-CoA + Enzyme N6-(dihydrolipoyl)lysine <=> CoA + [Dihydrolipoyllysine-residue succinyltransferase] S-succinyldihydrolipoyllysine (R02570, EC 2.3.1.61). Catalysed by 2-oxoglutarate dehydrogenase E2 component (dihydrolipoamide succinyltransferase): Dvina_06045; multifunctional 2-oxoglutarate metabolism enzyme: Dvina_06620.
Step 6: Enzyme N6-(dihydrolipoyl)lysine <=> Enzyme N6-(lipoyl)lysine. Enzyme N6-(dihydrolipoyl)lysine + NAD+ <=> Enzyme N6-(lipoyl)lysine + NADH + H+ (R07618, EC 1.8.1.4). Catalysed by dihydrolipoyl dehydrogenase: lpdA (Dvina_44460), lpdA (Dvina_44885).
- Alternative to steps 4-5: 2-Oxoglutarate <=> Succinyl-CoA. 2 Reduced ferredoxin + Succinyl-CoA + CO2 + 2 H+ <=> 2 Oxidized ferredoxin + 2-Oxoglutarate + CoA (R01197, EC 1.2.7.11, 1.2.7.3). Catalysed by 2-oxoglutarate/2-oxoacid ferredoxin oxidoreductase subunit alpha: Dvina_03900, Dvina_21590; 2-oxoglutarate/2-oxoacid ferredoxin oxidoreductase subunit beta: Dvina_03905, Dvina_21595; 2-oxoglutarate ferredoxin oxidoreductase subunit delta: Dvina_21605; 2-oxoglutarate ferredoxin oxidoreductase subunit gamma: Dvina_21585.
Step 7: Succinyl-CoA <=> Succinate. ATP + Succinate + CoA <=> ADP + Orthophosphate + Succinyl-CoA (R00405, EC 6.2.1.5). Catalysed by succinyl-CoA synthetase alpha subunit: sucD (Dvina_49355); succinyl-CoA synthetase beta subunit: sucC (Dvina_49360).
Step 8: Succinate <=> Fumarate. Quinone + Succinate <=> Hydroquinone + Fumarate (R02164, EC 1.3.5.1). Catalysed by succinate dehydrogenase flavoprotein subunit: Dvina_05135, Dvina_14070; succinate dehydrogenase iron-sulfur subunit: Dvina_05130, Dvina_14075; succinate dehydrogenase cytochrome b subunit: Dvina_14065.
Step 9: Fumarate <=> (S)-Malate. (S)-Malate <=> Fumarate + H2O (R01082, EC 4.2.1.2). Catalysed by fumarate hydratase, class I: Dvina_01390; fumarate hydratase, class II: Dvina_01620.
Step 10: (S)-Malate <=> Oxaloacetate. (S)-Malate + NAD+ <=> Oxaloacetate + NADH + H+ (R00342, EC 1.1.1.37). Catalysed by malate dehydrogenase: Dvina_27905.

Pyruvate oxidation, pyruvate => acetyl-CoA (module M00307, complete in this genome)
Step 1: Pyruvate + Thiamin diphosphate => 2-(alpha-Hydroxyethyl)thiamine diphosphate. Pyruvate + Thiamin diphosphate <=> 2-(alpha-Hydroxyethyl)thiamine diphosphate + CO2 (R00014, EC 1.2.4.1). Catalysed by pyruvate dehydrogenase E1 component: aceE (Dvina_45180).
Step 2: 2-(alpha-Hydroxyethyl)thiamine diphosphate + Enzyme N6-(lipoyl)lysine <=> [Dihydrolipoyllysine-residue acetyltransferase] S-acetyldihydrolipoyllysine + Thiamin diphosphate (R03270, EC 1.2.4.1). Catalysed by pyruvate dehydrogenase E1 component: aceE.
Step 3: [Dihydrolipoyllysine-residue acetyltransferase] S-acetyldihydrolipoyllysine <=> Acetyl-CoA + Enzyme N6-(dihydrolipoyl)lysine. Acetyl-CoA + Enzyme N6-(dihydrolipoyl)lysine <=> CoA + [Dihydrolipoyllysine-residue acetyltransferase] S-acetyldihydrolipoyllysine (R02569, EC 2.3.1.12). Catalysed by pyruvate dehydrogenase E2 component (dihydrolipoyllysine-residue acetyltransferase): sucB (Dvina_44890).
- Alternative to steps 1-3: Pyruvate => Acetyl-CoA. Pyruvate + CoA + NAD+ <=> Acetyl-CoA + CO2 + NADH + H+ (R00209, EC 1.2.1.104). Catalysed by pyruvate dehydrogenase E1 component: aceE; dihydrolipoyl dehydrogenase: lpdA; pyruvate dehydrogenase E2 component (dihydrolipoyllysine-residue acetyltransferase): sucB. Alternatively: 2 Reduced ferredoxin + Acetyl-CoA + CO2 + 2 H+ <=> 2 Oxidized ferredoxin + Pyruvate + CoA (R01196, EC 1.2.7.11). Catalysed by 2-oxoglutarate/2-oxoacid ferredoxin oxidoreductase subunit alpha: Dvina_03900, Dvina_21590; 2-oxoglutarate/2-oxoacid ferredoxin oxidoreductase subunit beta: Dvina_03905, Dvina_21595.
Step 4: Enzyme N6-(dihydrolipoyl)lysine <=> Enzyme N6-(lipoyl)lysine. Reaction R07618 (lpdA), as in step 6 of module M00009.

Further reactions
- Oxaloacetate => Phosphoenolpyruvate. GTP + Oxaloacetate <=> GDP + Phosphoenolpyruvate + CO2 (R00431, EC 4.1.1.32). Catalysed by phosphoenolpyruvate carboxykinase (GTP): Dvina_04935.
- Oxaloacetate => Phosphoenolpyruvate. ITP + Oxaloacetate <=> IDP + Phosphoenolpyruvate + CO2 (R00726, EC 4.1.1.32). Catalysed by phosphoenolpyruvate carboxykinase (GTP): Dvina_04935.

Modules complete in this genome
- Citrate cycle, first carbon oxidation, oxaloacetate => 2-oxoglutarate (M00010)
- Citrate cycle, second carbon oxidation, 2-oxoglutarate => oxaloacetate (M00011)
- Gluconeogenesis, oxaloacetate => fructose-6P (M00003)
- Citrate cycle (TCA cycle, Krebs cycle) (M00009)
- Pyruvate oxidation, pyruvate => acetyl-CoA (M00307)
